# Amino acid metabolism > amino acid degradation > lysine > piperideine-6-carboxylate dehydrogenase

Organism: Manihot esculenta
Source: MapMan bin assignment (MapMan store resource 540)

Genes assigned to this bin (4):
LOC110613709, LOC110626659, manes.11g017900, LOC110626662

Identifier: 4.6.4.2
Parent bin: Amino acid metabolism > amino acid degradation > lysine
